# Cytoskeleton organisation > microtubular network > Kinesin microtubule-based motor protein activities > motor protein (Kinesin-U)

Organism: Triticum dicoccoides
Source: MapMan bin assignment (PLAZA 5.0)

Genes assigned to this bin (4):
- LOC119287904 (kinesin-like protein KIN-UB)
- LOC119291433 (kinesin-like protein KIN-UA)
- TRIDC4AG005110
- TRIDC7AG008740

Identifier: 20.1.3.13
Parent bin: Cytoskeleton organisation > microtubular network > Kinesin microtubule-based motor protein activities
